Thiamine biosynthesis

Organism: Actinidia chinensis
Source: Plant Reactome R-ACH-1119629; GO: thiamine biosynthetic process (GO:0009228)

Inferred computationally, by protein orthology, from the curated rice pathway; names of forms and residue numbers follow that pathway's proteins.

Part of: Cofactor biosyntheses

Steps, following the curated links (steps without a link are placed after those that make their inputs):

1. phosphomethylpyrimidine kinase
Inputs: hydroxymethylpyrimidine phosphate + ATP
Outputs: 4-amino-5-hydroxymethyl-2-methylpyrimidine-pyrophosphate + ADP
Compartment: cytosol
Catalysed by: CEY00_Acc21258, phosphomethylpyrimidine kinase activity (EC 2.7.4.7)
Where:
  hydroxymethylpyrimidine phosphate = 4-amino-2-methyl-5-phosphooxymethylpyrimidine
  4-amino-5-hydroxymethyl-2-methylpyrimidine-pyrophosphate = 4-amino-2-methyl-5-diphosphooxymethylpyrimidine
Leads to: step 2

2. thiamine-phosphate diphosphorylase
Inputs: 4-methyl-5-(beta-hydroxyethyl)thiazole phosphate + 4-amino-5-hydroxymethyl-2-methylpyrimidine-pyrophosphate
Outputs: TMP + PPi
Compartment: cytosol
Catalysed by: CEY00_Acc21258, thiamine-phosphate diphosphorylase activity (EC 2.5.1.3)
Where:
  4-methyl-5-(beta-hydroxyethyl)thiazole phosphate = 4-methyl-5-(2-phosphonooxyethyl)thiazole
  TMP = thiamine(1+) monophosphate

3. 1-deoxy-D-xylulose-5-phosphate synthase
Inputs: D-glyceraldehyde-3-phosphate + PYR
Outputs: 1-deoxy-D-xylulose 5-phosphate + CO2
Compartment: cytosol
Catalysed by: 1-deoxy-D-xylulose-5-phosphate synthase, 1-deoxy-D-xylulose-5-phosphate synthase activity (EC 2.2.1.7)
Where:
  D-glyceraldehyde-3-phosphate = glyceraldehyde 3-phosphate
  PYR = pyruvate
  1-deoxy-D-xylulose-5-phosphate synthase = any of CEY00_Acc04331, CEY00_Acc12472
Leads on, in another pathway, to: 2-C-methyl-D-erythritol-4-phosphate+NADP+->1-deoxy-D-xylulose 5-phosphate+NADPH (in Methylerythritol phosphate pathway)

Genes (3): CEY00_Acc04331, CEY00_Acc12472, CEY00_Acc21258